A KEGG organism pathway
Organism: Oxalobacter vibrioformis (Prokaryotes > Bacteria > Betaproteobacteria > Oxalobacter)
Projected from a reference pathway through KEGG orthologs, so not all of it need apply to this organism.
Only part of this genome's gene assignments is listed here.

[Reactions]
1D-myo-Inositol 3-phosphate => myo-Inositol. 1D-myo-Inositol 3-phosphate + H2O <=> myo-Inositol + Orthophosphate (R01187, EC 3.1.3.25). Catalysed by myo-inositol-1(or 4)-monophosphatase: NB640_11160.
Inositol 1-phosphate => myo-Inositol. Inositol 1-phosphate + H2O <=> myo-Inositol + Orthophosphate (R01185, EC 3.1.3.25). Catalysed by myo-inositol-1(or 4)-monophosphatase: NB640_11160.
Glycerone phosphate => D-Glyceraldehyde 3-phosphate. D-Glyceraldehyde 3-phosphate <=> Glycerone phosphate (R01015, EC 5.3.1.1). Catalysed by triosephosphate isomerase (TIM): tpiA (NB640_04085).
myo-Inositol 4-phosphate => myo-Inositol. myo-Inositol 4-phosphate + H2O <=> myo-Inositol + Orthophosphate (R01186, EC 3.1.3.25). Catalysed by myo-inositol-1(or 4)-monophosphatase: NB640_11160.

The pathway described above: Inositol phosphate metabolism - Oxalobacter vibrioformis
KEGG pathway ovb00562
Class: Metabolism > Carbohydrate metabolism
